Organism: Sphingopyxis alaskensis RB2256. Proteins placed by automatic annotation (unreviewed entries).

Other members. Genes: Sala_2571 (Q1GPZ5)

Pathway: GDP-alpha-D-mannose biosynthesis (nucleotide-sugar biosynthesis) in Sphingopyxis alaskensis RB2256.
